Organism: Ceratophyllum demersum
Source: MapMan bin assignment (PLAZA 5.0)

Chalcone isomerase (3):
CDE06G0937, CDE07G0319, CDE07G1335

MapMan bin: Secondary metabolism > phenolics > flavonoid biosynthesis > flavanones
Identifier: 9.2.2.3
Parent bin: Secondary metabolism > phenolics > flavonoid biosynthesis
Child terms with annotated genes: Secondary metabolism > phenolics > flavonoid biosynthesis > flavanones > chalcone isomerase (3)
